Organism: Gossypium hirsutum
Source: MapMan bin assignment (PLAZA 5.0)

Genes assigned to this bin (2):
- Gohir.D05G000400
- Gohir.A05G000200

MapMan bin: Vesicle trafficking > post-Golgi trafficking > clathrin coated vesicle (CCV) machinery > TPLATE cargo co-adaptor complex > component TASH3
Identifier: 22.3.1.7.5
Parent bin: Vesicle trafficking > post-Golgi trafficking > clathrin coated vesicle (CCV) machinery > TPLATE cargo co-adaptor complex
